Secondary metabolism > terpenoids > mevalonate pathway > isopentenyl diphosphate isomerase
Capsicum annuum, MapMan bin assignment (PLAZA 5.0)

Identifier: 9.1.1.7
Parent bin: Secondary metabolism > terpenoids > mevalonate pathway

Genes assigned to this bin (3):
- CAN.G217.10
- CAN.G694.23
- CAN.G694.24
